RNA biosynthesis > transcriptional regulation > NF-Y transcription factor complex
Saccharum spontaneum, MapMan bin assignment (PLAZA 5.0)

Identifier: 15.5.49
Parent bin: RNA biosynthesis > transcriptional regulation
Child terms with annotated genes: RNA biosynthesis > transcriptional regulation > NF-Y transcription factor complex > component NF-YA (28); RNA biosynthesis > transcriptional regulation > NF-Y transcription factor complex > component NF-YB (25); RNA biosynthesis > transcriptional regulation > NF-Y transcription factor complex > component NF-YC (13)

RNA biosynthesis > transcriptional regulation > NF-Y transcription factor complex > component NF-YA (28):
Sspon.01G0004210-2C, Sspon.02G0023880-1A, Sspon.01G0004210-1P, Sspon.02G0042390-1B, Sspon.01G0004210-3D, Sspon.02G0034130-2C, Sspon.02G0031260-4D, Sspon.01G0040290-1B, Sspon.02G0034130-1B, Sspon.02G0031260-1A, Sspon.02G0045410-3D, Sspon.01G0045630-1B, Sspon.02G0031260-2B, Sspon.02G0045410-2C, Sspon.04G0002380-1A, Sspon.01G0004210-1A, Sspon.01G0040290-2D, Sspon.01G0025800-1A, Sspon.02G0045400-3D, Sspon.04G0002380-2D, Sspon.02G0042390-2D, Sspon.01G0045630-3D, Sspon.01G0045630-2C, Sspon.02G0045410-1B, Sspon.01G0025800-3C,
Sspon.02G0031260-3C, Sspon.01G0045630-1P, Sspon.01G0025800-2B

RNA biosynthesis > transcriptional regulation > NF-Y transcription factor complex > component NF-YB (25):
Sspon.08G0009890-3C Sspon.07G0006160-2P Sspon.04G0004470-2D Sspon.06G0010240-2C Sspon.07G0001670-1A Sspon.01G0012310-2B Sspon.08G0009890-1A Sspon.01G0012310-1A Sspon.01G0012310-3C Sspon.06G0010240-1A Sspon.07G0006160-1P Sspon.03G0003290-3D Sspon.03G0003290-1A Sspon.07G0006160-2B Sspon.04G0004480-2B Sspon.08G0009890-2B Sspon.03G0027310-2C Sspon.04G0004480-4D Sspon.03G0027310-1B Sspon.04G0004480-3C Sspon.04G0004480-1A Sspon.04G0004470-1A Sspon.07G0006160-1A Sspon.07G0001670-2C Sspon.03G0003290-2B

RNA biosynthesis > transcriptional regulation > NF-Y transcription factor complex > component NF-YC (13):
Sspon.02G0011880-2C, Sspon.08G0004180-2B, Sspon.08G0004180-1A, Sspon.06G0023350-2D, Sspon.02G0011880-1A, Sspon.06G0023350-1B, Sspon.01G0037270-2D, Sspon.01G0037270-1B, Sspon.02G0011880-3D, Sspon.02G0011880-1P, Sspon.06G0009670-1A, Sspon.06G0023180-1B, Sspon.06G0023180-2D
